Organism: Actinopolyspora alba. Proteins placed by automatic annotation (unreviewed entries).

Sub-pathway: 2-amino-4-hydroxy-6-hydroxymethyl-7,8-dihydropteridine diphosphate from 7,8-dihydroneopterin triphosphate
Step 3 of 4: dihydroneopterin aldolase (EC 4.1.2.25). Genes: SAMN04487819_104335 (A0A1I1W4C4)
  7,8-dihydroneopterin = 6-hydroxymethyl-7,8-dihydropterin + glycolaldehyde [RHEA:10540]
Step 4 of 4: 2-amino-4-hydroxy-6-hydroxymethyldihydropteridine diphosphokinase (EC 2.7.6.3). Genes: SAMN04487819_104336 (A0A1I1VZD9)
  6-hydroxymethyl-7,8-dihydropterin + ATP = (7,8-dihydropterin-6-yl)methyl diphosphate + AMP + H(+) [RHEA:11412]

Sub-pathway: 7,8-dihydrofolate from 2-amino-4-hydroxy-6-hydroxymethyl-7,8-dihydropteridine diphosphate and 4-aminobenzoate
Step 1 of 2: dihydropteroate synthase (EC 2.5.1.15). Genes: SAMN04487819_104334 (A0A1I1VYX4)
  (7,8-dihydropterin-6-yl)methyl diphosphate + 4-aminobenzoate = 7,8-dihydropteroate + diphosphate [RHEA:19949]

Not placed at a step:
Other members. Genes: SAMN04487819_111107 (A0A1I1ZR25)

Pathway: tetrahydrofolate biosynthesis (cofactor biosynthesis) in Actinopolyspora alba.
